One subsystem of EMBL GEMs Cesiribacter andamanensis AMV16, a genome-scale metabolic model of Cesiribacter andamanensis AMV16: 5 reactions and 5 genes.
The model file names no subsystems; reactions are grouped by the subsystem or pathway that their identifiers have in BiGG, VMH, KEGG or MetaCyc, so a group may be only a fragment of its pathway.

reaction | equation | compartment | EC | gene rule | PMID
Acyl Carrier Protein Synthase | CoA + H2O => 2 H+ + Pantetheine 4'-phosphate + Adenosine 3',5'-bisphosphate | cytosol | 3.6.1.- | WP_009194582.1 | -
Oxygen Independent coproporphyrinogen-III oxidase | 2 S-Adenosyl-L-methionine + Coproporphyrinogen III + 2 NADPH + 2 Ferredoxin (oxidized form 4:2) => 2 CO2 + 2 5'-Deoxyadenosine + 2 H+ + 2 L-Methionine + 2 NADP+ + Protoporphyrinogen IX + 2 Ferredoxin (reduced form 4:2) | cytosol | - | WP_009195654.1 | -
Protoporphyrinogen oxidase (anaerobic, menaquinone) | 3 Menaquinone 8 + Protoporphyrinogen IX => 3 Menaquinol 8 + Protoporphyrin | cytosol | - | WP_009195451.1 | -
Protoporphyrinogen oxidase (anaerobic, FAD) | 3 FAD + Protoporphyrinogen IX => 3 FADH2 + Protoporphyrin | cytosol | - | WP_009195384.1 | -
Phosphopantothenate-cysteine ligase | D-4'-Phosphopantothenate + CTP + L-Cysteine => N-((R)-4-Phosphopantothenoyl)-L-cysteine + CDP + H+ + Phosphate | cytosol | 6.3.2.5 | WP_009195033.1 | -

Genes: WP_009194582.1, WP_009195654.1, WP_009195033.1, WP_009195451.1, WP_009195384.1

Subsystem: Vitamins and Cofactor Biosynthesis